MapMan bin: Solute transport > carrier-mediated transport > MFS superfamily > DHA-1 family > metal chelator transporter (TCR)
Species: Allium sativum
Database: MapMan bin assignment (PLAZA 5.0)
Identifier: 24.2.2.2.2
Parent bin: Solute transport > carrier-mediated transport > MFS superfamily > DHA-1 family

Genes assigned to this bin (5):
Asa5G03172, Asa8G01172, Asa1G02813, Asa2G02257, Asa1G02804
